Pathway: Tyrosine metabolism - Pseudopedobacter saltans
KEGG pathway psn00350
Organism: Pseudopedobacter saltans (Prokaryotes > Bacteria > Bacteroidota > Pseudopedobacter)
Derived from the reference map by orthology, which does not show that the pathway is active here.
Class: Metabolism > Amino acid metabolism

## Reactions
  L-Tyrosine <=> 3-(4-Hydroxyphenyl)pyruvate. L-Tyrosine + 2-Oxoglutarate <=> 3-(4-Hydroxyphenyl)pyruvate + L-Glutamate (R00734, EC 2.6.1.1, 2.6.1.9). Catalysed by aspartate aminotransferase: Pedsa_0759, Pedsa_3198, Pedsa_R0032; histidinol-phosphate aminotransferase: Pedsa_1715.
  Succinate semialdehyde => Succinate. Succinate semialdehyde + NAD+ + H2O <=> Succinate + NADH + H+ (R00713, EC 1.2.1.16). Catalysed by succinate-semialdehyde dehydrogenase / glutarate-semialdehyde dehydrogenase: Pedsa_0786.
  Succinate semialdehyde => Succinate. Succinate semialdehyde + NADP+ + H2O <=> Succinate + NADPH + H+ (R00714, EC 1.2.1.16, 1.2.1.79). Catalysed by succinate-semialdehyde dehydrogenase / glutarate-semialdehyde dehydrogenase: Pedsa_0786.
